Peptidoglycan biosynthesis in Caballeronia fortuita

Class: Cell wall biogenesis. Proteins placed by automatic annotation (unreviewed entries).

Member: D-alanine--D-alanine ligase (EC 6.3.2.4). Genes: ddl (AWB77_03253, A0A158BTF4)
  2 D-alanine + ATP = D-alanyl-D-alanine + ADP + phosphate + H(+) [RHEA:11224]
Member: UDP-N-acetylmuramate dehydrogenase (EC 1.3.1.98). Genes: murB (AWB77_03102, A0A158BQX4)
  UDP-N-acetyl-alpha-D-muramate + NADP(+) = UDP-N-acetyl-3-O-(1-carboxyvinyl)-alpha-D-glucosamine + NADPH + H(+) [RHEA:12248]
Member: glutamate racemase (EC 5.1.1.3). Genes: murI (AWB77_02494, A0A158B665)
  L-glutamate = D-glutamate [RHEA:12813]
Member: UDP-N-acetylmuramoyl-L-alanine--D-glutamate ligase (EC 6.3.2.9). Genes: murD (AWB77_03257, A0A158BTM6)
  UDP-N-acetyl-alpha-D-muramoyl-L-alanine + D-glutamate + ATP = UDP-N-acetyl-alpha-D-muramoyl-L-alanyl-D-glutamate + ADP + phosphate + H(+) [RHEA:16429]
Member: UDP-N-acetylglucosamine 1-carboxyvinyltransferase (EC 2.5.1.7). Genes: murA (AWB77_06337, A0A158E3K3)
  phosphoenolpyruvate + UDP-N-acetyl-alpha-D-glucosamine = UDP-N-acetyl-3-O-(1-carboxyvinyl)-alpha-D-glucosamine + phosphate [RHEA:18681]
Member: UDP-N-acetylmuramate--L-alanine ligase (EC 6.3.2.8). Genes: murC (AWB77_03254, A0A158BTG5)
  UDP-N-acetyl-alpha-D-muramate + L-alanine + ATP = UDP-N-acetyl-alpha-D-muramoyl-L-alanine + ADP + phosphate + H(+) [RHEA:23372]
Member: UDP-N-acetylmuramoyl-L-alanyl-D-glutamate--2,6-diaminopimelate ligase (EC 6.3.2.13). Genes: murE (AWB77_03260, A0A158BTQ9)
  UDP-N-acetyl-alpha-D-muramoyl-L-alanyl-D-glutamate + meso-2,6-diaminopimelate + ATP = UDP-N-acetyl-alpha-D-muramoyl-L-alanyl-gamma-D-glutamyl-meso-2,6-diaminopimelate + ADP + phosphate + H(+) [RHEA:23676]
Member: peptidoglycan glycosyltransferase (EC 2.4.99.28). Genes: mrdB (AWB77_00321, A0A157Z6U5), AWB77_01981 (A0A158AP29), AWB77_02297 (A0A158B165), mtgA (AWB77_03201, A0A158BS17), ftsW (AWB77_03256, A0A158BTI8), AWB77_06369 (A0A158E3W4), AWB77_06478 (A0A158E5R3)
  [GlcNAc-(1->4)-Mur2Ac(oyl-L-Ala-gamma-D-Glu-L-Lys-D-Ala-D-Ala)](n)-di-trans,octa-cis-undecaprenyl diphosphate + beta-D-GlcNAc-(1->4)-Mur2Ac(oyl-L-Ala-gamma-D-Glu-L-Lys-D-Ala-D-Ala)-di-trans,octa-cis-undecaprenyl diphosphate = [GlcNAc-(1->4)-Mur2Ac(oyl-L-Ala-gamma-D-Glu-L-Lys-D-Ala-D-Ala)](n+1)-di-trans,octa-cis-undecaprenyl diphosphate + di-trans,octa-cis-undecaprenyl diphosphate + H(+) [RHEA:23708]
Member: UDP-N-acetylmuramoyl-tripeptide--D-alanyl-D-alanine ligase (EC 6.3.2.10). Genes: murF (AWB77_03259, A0A158BTN6)
  D-alanyl-D-alanine + UDP-N-acetyl-alpha-D-muramoyl-L-alanyl-gamma-D-glutamyl-meso-2,6-diaminopimelate + ATP = UDP-N-acetyl-alpha-D-muramoyl-L-alanyl-gamma-D-glutamyl-meso-2,6-diaminopimeloyl-D-alanyl-D-alanine + ADP + phosphate + H(+) [RHEA:28374]
Member: phospho-N-acetylmuramoyl-pentapeptide-transferase (EC 2.7.8.13). Genes: mraY (AWB77_03258, A0A158BTN8)
  UDP-N-acetyl-alpha-D-muramoyl-L-alanyl-gamma-D-glutamyl-meso-2,6-diaminopimeloyl-D-alanyl-D-alanine + di-trans,octa-cis-undecaprenyl phosphate = di-trans,octa-cis-undecaprenyl diphospho-N-acetyl-alpha-D-muramoyl-L-alanyl-D-glutamyl-meso-2,6-diaminopimeloyl-D-alanyl-D-alanine + UMP [RHEA:28386]
Member: undecaprenyldiphospho-muramoylpentapeptide beta-N-acetylglucosaminyltransferase (EC 2.4.1.227). Genes: murG (AWB77_03255, A0A158BUN3)
  di-trans,octa-cis-undecaprenyl diphospho-N-acetyl-alpha-D-muramoyl-L-alanyl-D-glutamyl-meso-2,6-diaminopimeloyl-D-alanyl-D-alanine + UDP-N-acetyl-alpha-D-glucosamine = di-trans,octa-cis-undecaprenyl diphospho-[N-acetyl-alpha-D-glucosaminyl-(1->4)]-N-acetyl-alpha-D-muramoyl-L-alanyl-D-glutamyl-meso-2,6-diaminopimeloyl-D-alanyl-D-alanine + UDP + H(+) [RHEA:31227]
Other members. Genes: mrdA (AWB77_00322, A0A157Z6W0), AWB77_00438 (A0A157Z9Y8), murJ (AWB77_03097, A0A158BPW2), ftsI (AWB77_03261, A0A158BUY1), ftsI (AWB77_05235, A0A158DE84)
